Organism: Mus musculus (translated from human by orthology)

Regulation collected from pathway and interaction resources:
1. Binding partners, no direction known: Krtap3-2 [HuRI, IntAct; PMID 25416956, 31515488, 32296183]; Plscr1 [HPRD, SPIKE; PMID 16189514, 17145710]; Yipf4 [BioGRID, HPRD, HuRI, IntAct, SPIKE; PMID 21757827, 16189514, 25416956, 32296183, 17145710]

Target: Yipf3
Identifier: Q3UDR8
Protein name: Protein YIPF3